Organism: Cohnella faecalis. Proteins placed by automatic annotation (unreviewed entries).

Sub-pathway: D-glyceraldehyde 3-phosphate and acetaldehyde from 2-deoxy-alpha-D-ribose 1-phosphate
Step 2 of 2: deoxyribose-phosphate aldolase (EC 4.1.2.4). Genes: deoC (D3H35_27905, A0A398CNS9), deoC (D3H35_06090, A0A398CU05)
  2-deoxy-D-ribose 5-phosphate = D-glyceraldehyde 3-phosphate + acetaldehyde [RHEA:12821]

Pathway: 2-deoxy-D-ribose 1-phosphate degradation (carbohydrate degradation) in Cohnella faecalis.
